Cell wall organisation > hemicellulose > xylan > biosynthesis > glucuronosyltransferase activities
Zostera marina, MapMan bin assignment (PLAZA 5.0)

Identifier: 21.2.2.1.2
Parent bin: Cell wall organisation > hemicellulose > xylan > biosynthesis
Child terms with annotated genes: Cell wall organisation > hemicellulose > xylan > biosynthesis > glucuronosyltransferase activities > glucuronosyltransferase (GUX) (5); Cell wall organisation > hemicellulose > xylan > biosynthesis > glucuronosyltransferase activities > glucuronoxylan glucuronosyltransferase (IRX7) (1)

Cell wall organisation > hemicellulose > xylan > biosynthesis > glucuronosyltransferase activities > glucuronosyltransferase (GUX) (5):
- Zosma03g35070
- Zosma05g10770
- Zosma01g07190
- Zosma01g08820
- Zosma02g24750

Cell wall organisation > hemicellulose > xylan > biosynthesis > glucuronosyltransferase activities > glucuronoxylan glucuronosyltransferase (IRX7) (1):
- Zosma05g26320
